# Phenylalanine, tyrosine and tryptophan biosynthesis - Buttiauxella sp. 3AFRM03
KEGG pathway buf00400
Organism: Buttiauxella sp. 3AFRM03 (Prokaryotes > Bacteria > Enterobacteria > Buttiauxella)
The steps and any description are KEGG's general ones. This genome's genes are matched to them by orthology.
Class: Metabolism > Amino acid metabolism

## Shikimate pathway, phosphoenolpyruvate + erythrose-4P => chorismate (module M00022, complete in this genome)
Step 1: Phosphoenolpyruvate + D-Erythrose 4-phosphate => 2-Dehydro-3-deoxy-D-arabino-heptonate 7-phosphate. Phosphoenolpyruvate + D-Erythrose 4-phosphate + H2O <=> 2-Dehydro-3-deoxy-D-arabino-heptonate 7-phosphate + Orthophosphate (R01826, EC 2.5.1.54). Catalysed by 3-deoxy-7-phosphoheptulonate synthase: D8682_21125, D8682_22920, D8682_25535.
Step 2: 2-Dehydro-3-deoxy-D-arabino-heptonate 7-phosphate => 3-Dehydroquinate. 2-Dehydro-3-deoxy-D-arabino-heptonate 7-phosphate <=> 3-Dehydroquinate + Orthophosphate (R03083, EC 4.2.3.4). Catalysed by 3-dehydroquinate synthase: D8682_17085.
Step 3: 3-Dehydroquinate <=> 3-Dehydroshikimate. 3-Dehydroquinate <=> 3-Dehydroshikimate + H2O (R03084, EC 4.2.1.10). Catalysed by 3-dehydroquinate dehydratase II: aroQ (D8682_17765), D8682_22240.
Step 4: 3-Dehydroshikimate <=> Shikimate. Shikimate + NADP+ <=> 3-Dehydroshikimate + NADPH + H+ (R02413, EC 1.1.1.25). Catalysed by shikimate dehydrogenase: D8682_17565.
Step 5: Shikimate => Shikimate 3-phosphate. ATP + Shikimate <=> ADP + Shikimate 3-phosphate (R02412, EC 2.7.1.71). Catalysed by shikimate kinase: aroL (D8682_10615), aroK (D8682_17080).
Step 6: Shikimate 3-phosphate <=> 5-O-(1-Carboxyvinyl)-3-phosphoshikimate. Phosphoenolpyruvate + Shikimate 3-phosphate <=> Orthophosphate + 5-O-(1-Carboxyvinyl)-3-phosphoshikimate (R03460, EC 2.5.1.19). Catalysed by 3-phosphoshikimate 1-carboxyvinyltransferase: aroA (D8682_07620).
Step 7: 5-O-(1-Carboxyvinyl)-3-phosphoshikimate => Chorismate. 5-O-(1-Carboxyvinyl)-3-phosphoshikimate <=> Chorismate + Orthophosphate (R01714, EC 4.2.3.5). Catalysed by chorismate synthase: D8682_22360.

## Tryptophan biosynthesis, chorismate => tryptophan (module M00023, complete in this genome)
Step 1: Chorismate => Anthranilate. Chorismate + Ammonia <=> Anthranilate + Pyruvate + H2O (R00985, EC 4.1.3.27). Catalysed by anthranilate synthase component I: D8682_03780; anthranilate synthase/phosphoribosyltransferase: trpD (D8682_03785). Alternatively: Chorismate + L-Glutamine <=> Anthranilate + Pyruvate + L-Glutamate (R00986, EC 4.1.3.27). Catalysed by anthranilate synthase component I: D8682_03780; anthranilate synthase/phosphoribosyltransferase: trpD.
Step 2: Anthranilate <=> N-(5-Phospho-D-ribosyl)anthranilate. N-(5-Phospho-D-ribosyl)anthranilate + Diphosphate <=> Anthranilate + 5-Phospho-alpha-D-ribose 1-diphosphate (R01073, EC 2.4.2.18). Catalysed by anthranilate synthase/phosphoribosyltransferase: trpD.
Step 3: N-(5-Phospho-D-ribosyl)anthranilate <=> 1-(2-Carboxyphenylamino)-1-deoxy-D-ribulose 5-phosphate (R03509, EC 5.3.1.24). Catalysed by indole-3-glycerol phosphate synthase / phosphoribosylanthranilate isomerase: trpF (D8682_03790).
Step 4: 1-(2-Carboxyphenylamino)-1-deoxy-D-ribulose 5-phosphate <=> Indoleglycerol phosphate. 1-(2-Carboxyphenylamino)-1-deoxy-D-ribulose 5-phosphate <=> Indoleglycerol phosphate + CO2 + H2O (R03508, EC 4.1.1.48). Catalysed by indole-3-glycerol phosphate synthase / phosphoribosylanthranilate isomerase: trpF.
Step 5: Indoleglycerol phosphate <=> L-Tryptophan. L-Serine + Indoleglycerol phosphate <=> L-Tryptophan + D-Glyceraldehyde 3-phosphate + H2O (R02722, EC 4.2.1.20). Catalysed by tryptophan synthase alpha chain: D8682_03800; tryptophan synthase beta chain: trpB (D8682_03795).

## Phenylalanine biosynthesis, chorismate => phenylpyruvate => phenylalanine (module M00024, complete in this genome)
Step 1: Chorismate <=> Prephenate (R01715, EC 5.4.99.5). Catalysed by chorismate mutase / prephenate dehydratase: D8682_21140; chorismate mutase / prephenate dehydrogenase: D8682_21130.
Step 2: Prephenate => Phenylpyruvate. Prephenate <=> Phenylpyruvate + H2O + CO2 (R01373, EC 4.2.1.51). Catalysed by chorismate mutase / prephenate dehydratase: D8682_21140.
Step 3: Phenylpyruvate <=> L-Phenylalanine. L-Phenylalanine + 2-Oxoglutarate <=> Phenylpyruvate + L-Glutamate (R00694, EC 2.6.1.1, 2.6.1.57, 2.6.1.9). Catalysed by aspartate aminotransferase: D8682_07515; histidinol-phosphate aminotransferase: D8682_24130; aromatic-amino-acid transaminase: D8682_13975.

## Tyrosine biosynthesis, chorismate => HPP => tyrosine (module M00025, complete in this genome)
Step 1: Chorismate <=> Prephenate. Reaction R01715 (D8682_21140, D8682_21130), as in step 1 of module M00024.
Step 2: Prephenate <=> 3-(4-Hydroxyphenyl)pyruvate. Prephenate + NAD+ <=> 3-(4-Hydroxyphenyl)pyruvate + CO2 + NADH + H+ (R01728, EC 1.3.1.12). Catalysed by chorismate mutase / prephenate dehydrogenase: D8682_21130.
Step 3: 3-(4-Hydroxyphenyl)pyruvate <=> L-Tyrosine. L-Tyrosine + 2-Oxoglutarate <=> 3-(4-Hydroxyphenyl)pyruvate + L-Glutamate (R00734, EC 2.6.1.1, 2.6.1.57, 2.6.1.9). Catalysed by aspartate aminotransferase: D8682_07515; histidinol-phosphate aminotransferase: D8682_24130; aromatic-amino-acid transaminase: D8682_13975.

## Further reactions
Prephenate => L-Arogenate. Oxaloacetate + L-Arogenate <=> L-Aspartate + Prephenate (R01731, EC 2.6.1.57). Catalysed by aromatic-amino-acid transaminase: D8682_13975.
L-Arogenate => L-Phenylalanine. L-Arogenate <=> L-Phenylalanine + H2O + CO2 (R00691, EC 4.2.1.51). Catalysed by chorismate mutase / prephenate dehydratase: D8682_21140.
3-Dehydroshikimate => 3,4-Dihydroxybenzoate. 3-Dehydroshikimate <=> 3,4-Dihydroxybenzoate + H2O (R01627, EC 4.2.1.118). Catalysed by 3-dehydroshikimate dehydratase: D8682_13520.
Shikimate <=> 3-Dehydroshikimate. Shikimate + PQQ <=> 3-Dehydroshikimate + PQQH2 (R02415, EC 1.1.5.8). Catalysed by quinate dehydrogenase (quinone): D8682_02485.
Indoleglycerol phosphate <=> Indole. Indoleglycerol phosphate <=> Indole + D-Glyceraldehyde 3-phosphate (R02340, EC 4.2.1.20). Catalysed by tryptophan synthase alpha chain: D8682_03800; tryptophan synthase beta chain: trpB.
Indole => L-Tryptophan. L-Serine + Indole <=> L-Tryptophan + H2O (R00674, EC 4.2.1.20). Catalysed by tryptophan synthase alpha chain: D8682_03800; tryptophan synthase beta chain: trpB.
Quinate <=> 3-Dehydroquinate. Quinate + PQQ <=> PQQH2 + 3-Dehydroquinate (R01873, EC 1.1.5.8). Catalysed by quinate dehydrogenase (quinone): D8682_02485.

## Modules complete in this genome
Shikimate pathway, phosphoenolpyruvate + erythrose-4P => chorismate (M00022)
Tryptophan biosynthesis, chorismate => tryptophan (M00023)
Phenylalanine biosynthesis, chorismate => phenylpyruvate => phenylalanine (M00024)
Tyrosine biosynthesis, chorismate => HPP => tyrosine (M00025)
